MapMan bin: Cellular respiration > oxidative phosphorylation > cytochrome c oxidase complex > assembly > COX11 component
Species: Arabidopsis thaliana
Database: MapMan bin assignment (Mercator4 X4, Ensembl Plants 39)
Identifier: 2.4.5.2.1
Parent bin: Cellular respiration > oxidative phosphorylation > cytochrome c oxidase complex > assembly

Genes assigned to this bin (1):
- AT1G02410 (cytochrome c oxidase assembly protein CtaG / Cox11 family)
